L-tyrosine biosynthesis I in Hypericibacter adhaerens
Subsystem of Hypericibacter-adhaerens (paromita98/RECONSTRUCTION-OF-GENOME-SCALE-METABOLIC-MODEL), a genome-scale metabolic model of Hypericibacter adhaerens. It holds 4 reactions and 4 genes.

1. L-Tryptophan:2-oxoglutarate aminotransferase, EC 2.6.1.1, 2.6.1.57, 2.6.1.27
   2-Oxoglutarate + L-Tryptophan ⇌ L-Glutamate + Indolepyruvate  (cytosol)
   Genes: NZ_CP042582_1_1110883_1112049 or NZ_CP042582_1_1936858_1938024 or NZ_CP042582_1_2632796_2633956

2. 5-Hydroxy-L-tryptophan:2-oxoglutarate aminotransferase, EC 2.6.1.1, 2.6.1.57, 2.6.1.27
   2-Oxoglutarate + 5-Hydroxy-L-tryptophan ⇌ L-Glutamate + 5-Hydroxyindolepyruvate  (cytosol)
   Genes: NZ_CP042582_1_1110883_1112049 or NZ_CP042582_1_1936858_1938024 or NZ_CP042582_1_2632796_2633956

3. Chorismate pyruvatemutase, EC 5.4.99.5
   Chorismate → Prephenate  (cytosol)

4. Prephenate:NAD+ oxidoreductase(decarboxylating), EC 1.3.1.12
   NAD + Prephenate → CO2 + NADH + p-hydroxyphenylpyruvate  (cytosol)
   Genes: NZ_CP042582_1_4955787_4955047